A KEGG organism pathway
Organism: Tabrizicola piscis (Prokaryotes > Bacteria > Alphaproteobacteria > Tabrizicola)
Genes are placed on KEGG's reference pathway by orthology. The organism may not use every step.

Reactions:
* 1-Hydroxymethylnaphthalene => 1-Naphthaldehyde. 1-Hydroxymethylnaphthalene + NAD+ <=> 1-Naphthaldehyde + NADH + H+ (R06917, EC 1.1.1.1). Catalysed by S-(hydroxymethyl)glutathione dehydrogenase / alcohol dehydrogenase: EI545_02850.
* (2-Naphthyl)methanol => 2-Naphthaldehyde. (2-Naphthyl)methanol + NAD+ <=> 2-Naphthaldehyde + NADH + H+ (R06927, EC 1.1.1.1). Catalysed by S-(hydroxymethyl)glutathione dehydrogenase / alcohol dehydrogenase: EI545_02850.

The pathway described above: Naphthalene degradation - Tabrizicola piscis
KEGG pathway taw00626
Class: Metabolism > Xenobiotics biodegradation and metabolism
